# Cell cycle organisation > organellar DNA replication > genome stability maintenance > RecA-activity effector (RadA)

Organism: Actinidia chinensis
Source: MapMan bin assignment (PLAZA 5.0)

Genes assigned to this bin (2):
- Actinidia21724
- Actinidia32112

Identifier: 13.5.8.4
Parent bin: Cell cycle organisation > organellar DNA replication > genome stability maintenance
